# Teichoic acid biosynthesis - Kerstersia gyiorum
KEGG pathway kgy00552
Organism: Kerstersia gyiorum (Prokaryotes > Bacteria > Betaproteobacteria > Kerstersia)
The steps and any description are KEGG's general ones. This genome's genes are matched to them by orthology.
Class: Metabolism > Glycan biosynthesis and metabolism

Teichoic acids (TAs) are a class of cell surface glycopolymers found in the cell wall of Gram-positive bacteria. They are anionic polymers consisting of glycerol phosphate (GroP) or ribitol phosphate (RboP) repeat units linked by phosphodiester bonds. There are two types of teichoic acids: wall teichoic acid (WTA), which is attached to peptidoglycan by a disaccharide linkage unit, and lipoteichoic acid (LTA), which is attached to the plasma membrane by the Glc-DAG anchor. The repat units of both WTA and LTA may further be modified by glycosyl residues and/or D-alanine esters, generating structural variations.

Reactions:
  di-trans,poly-cis-Undecaprenyl diphosphate => di-trans,poly-cis-Undecaprenyl phosphate. di-trans,poly-cis-Undecaprenyl diphosphate + H2O <=> di-trans,poly-cis-Undecaprenyl phosphate + Orthophosphate (R05627, EC 3.6.1.27). Catalysed by undecaprenyl-diphosphatase: EHF36_12075.
